# Purine metabolism - Streptomyces poriferorum
KEGG pathway spof00230
Organism: Streptomyces poriferorum (Prokaryotes > Bacteria > Actinomycetota > Streptomyces)
Projected from a reference pathway through KEGG orthologs, so not all of it need apply to this organism.
Class: Metabolism > Nucleotide metabolism

[De novo purine biosynthesis, PRPP + glutamine => IMP (module M00048, complete in this genome)]
1) 5-Phospho-alpha-D-ribose 1-diphosphate + L-Glutamine => 5-Phosphoribosylamine. 5-Phosphoribosylamine + Diphosphate + L-Glutamate <=> L-Glutamine + 5-Phospho-alpha-D-ribose 1-diphosphate + H2O (R01072, EC 2.4.2.14). Catalysed by amidophosphoribosyltransferase: purF (P8A21_20715).
2) 5-Phosphoribosylamine => 5'-Phosphoribosylglycinamide. ATP + 5-Phosphoribosylamine + Glycine <=> ADP + Orthophosphate + 5'-Phosphoribosylglycinamide (R04144, EC 6.3.4.13). Catalysed by phosphoribosylamine---glycine ligase: purD (P8A21_20610).
3) 5'-Phosphoribosylglycinamide => 5'-Phosphoribosyl-N-formylglycinamide. 10-Formyltetrahydrofolate + 5'-Phosphoribosylglycinamide <=> Tetrahydrofolate + 5'-Phosphoribosyl-N-formylglycinamide (R04325, EC 2.1.2.2). Catalysed by phosphoribosylglycinamide formyltransferase 1: purN (P8A21_24625).
4) 5'-Phosphoribosyl-N-formylglycinamide => 2-(Formamido)-N1-(5'-phosphoribosyl)acetamidine. ATP + 5'-Phosphoribosyl-N-formylglycinamide + L-Glutamine + H2O <=> ADP + Orthophosphate + 2-(Formamido)-N1-(5'-phosphoribosyl)acetamidine + L-Glutamate (R04463, EC 6.3.5.3). Catalysed by phosphoribosylformylglycinamidine synthase subunit PurS: purS (P8A21_20670); phosphoribosylformylglycinamidine synthase subunit PurQ / glutaminase: purQ (P8A21_20675); phosphoribosylformylglycinamidine synthase subunit PurL: purL (P8A21_20680).
5) 2-(Formamido)-N1-(5'-phosphoribosyl)acetamidine => Aminoimidazole ribotide. ATP + 2-(Formamido)-N1-(5'-phosphoribosyl)acetamidine <=> ADP + Orthophosphate + Aminoimidazole ribotide (R04208, EC 6.3.3.1). Catalysed by phosphoribosylformylglycinamidine cyclo-ligase: purM (P8A21_20720).
6) Aminoimidazole ribotide => 5-Carboxyamino-1-(5-phospho-D-ribosyl)imidazole. ATP + Aminoimidazole ribotide + HCO3- <=> ADP + Orthophosphate + 5-Carboxyamino-1-(5-phospho-D-ribosyl)imidazole (R07404, EC 6.3.4.18). Catalysed by 5-(carboxyamino)imidazole ribonucleotide synthase: P8A21_14990.
7) 5-Carboxyamino-1-(5-phospho-D-ribosyl)imidazole <=> 1-(5-Phospho-D-ribosyl)-5-amino-4-imidazolecarboxylate (R07405, EC 5.4.99.18). Catalysed by 5-(carboxyamino)imidazole ribonucleotide mutase: purE (P8A21_14985).
8) 1-(5-Phospho-D-ribosyl)-5-amino-4-imidazolecarboxylate <=> 1-(5'-Phosphoribosyl)-5-amino-4-(N-succinocarboxamide)-imidazole. ATP + 1-(5-Phospho-D-ribosyl)-5-amino-4-imidazolecarboxylate + L-Aspartate <=> ADP + Orthophosphate + 1-(5'-Phosphoribosyl)-5-amino-4-(N-succinocarboxamide)-imidazole (R04591, EC 6.3.2.6). Catalysed by phosphoribosylaminoimidazole-succinocarboxamide synthase: P8A21_20625.
9) 1-(5'-Phosphoribosyl)-5-amino-4-(N-succinocarboxamide)-imidazole <=> 1-(5'-Phosphoribosyl)-5-amino-4-imidazolecarboxamide. 1-(5'-Phosphoribosyl)-5-amino-4-(N-succinocarboxamide)-imidazole <=> Fumarate + 1-(5'-Phosphoribosyl)-5-amino-4-imidazolecarboxamide (R04559, EC 4.3.2.2). Catalysed by adenylosuccinate lyase: purB (P8A21_04915).
10) 1-(5'-Phosphoribosyl)-5-amino-4-imidazolecarboxamide => 1-(5'-Phosphoribosyl)-5-formamido-4-imidazolecarboxamide. 10-Formyltetrahydrofolate + 1-(5'-Phosphoribosyl)-5-amino-4-imidazolecarboxamide <=> Tetrahydrofolate + 1-(5'-Phosphoribosyl)-5-formamido-4-imidazolecarboxamide (R04560, EC 2.1.2.3). Catalysed by phosphoribosylaminoimidazolecarboxamide formyltransferase / IMP cyclohydrolase: purH (P8A21_24630).
11) 1-(5'-Phosphoribosyl)-5-formamido-4-imidazolecarboxamide <=> IMP. IMP + H2O <=> 1-(5'-Phosphoribosyl)-5-formamido-4-imidazolecarboxamide (R01127, EC 3.5.4.10). Catalysed by phosphoribosylaminoimidazolecarboxamide formyltransferase / IMP cyclohydrolase: purH.

[Purine degradation, xanthine => urea (module M00546, complete in this genome)]
1) Xanthine => Urate. Xanthine + NAD+ + H2O <=> Urate + NADH + H+ (R02103, EC 1.17.1.4). Catalysed by xanthine dehydrogenase YagR molybdenum-binding subunit: P8A21_01360, P8A21_37555; xanthine dehydrogenase YagS FAD-binding subunit: P8A21_01365, P8A21_37550; xanthine dehydrogenase YagT iron-sulfur-binding subunit: P8A21_01370, P8A21_37545.
2) Urate => 5-Hydroxyisourate. Urate + Oxygen + H2O <=> 5-Hydroxyisourate + Hydrogen peroxide (R02106, EC 1.7.3.3). Catalysed by urate oxidase: pucL (P8A21_32440).
3) 5-Hydroxyisourate => 5-Hydroxy-2-oxo-4-ureido-2,5-dihydro-1H-imidazole-5-carboxylate. 5-Hydroxyisourate + H2O <=> 5-Hydroxy-2-oxo-4-ureido-2,5-dihydro-1H-imidazole-5-carboxylate (R06601, EC 3.5.2.17). Catalysed by 5-hydroxyisourate hydrolase: uraH (P8A21_32435).
4) 5-Hydroxy-2-oxo-4-ureido-2,5-dihydro-1H-imidazole-5-carboxylate => (S)-Allantoin. 5-Hydroxy-2-oxo-4-ureido-2,5-dihydro-1H-imidazole-5-carboxylate <=> (S)-Allantoin + CO2 (R06604, EC 4.1.1.97). Catalysed by 2-oxo-4-hydroxy-4-carboxy-5-ureidoimidazoline decarboxylase: P8A21_24780, uraD (P8A21_32430).
5) (S)-Allantoin <=> Allantoate. (S)-Allantoin + H2O <=> Allantoate (R02425, EC 3.5.2.5). Catalysed by allantoinase: allB (P8A21_32590), P8A21_33330.
6) Allantoate <=> Urea. Allantoate + H2O <=> (S)-Ureidoglycolate + Urea (R02422, EC 3.5.3.4). Catalysed by allantoicase: alc (P8A21_12790), alc (P8A21_32595).

[Adenine ribonucleotide degradation, AMP => Urate (module M00958, complete in this genome)]
1) AMP => IMP. Reaction R00181. No gene is listed for this step.
2) IMP => Inosine. IMP + H2O <=> Inosine + Orthophosphate (R01126, EC 3.1.3.5). Catalysed by 5'-nucleotidase: P8A21_21270; 5'-nucleotidase: P8A21_13735.
3) From the substrate of step 1: AMP => Adenosine. AMP + H2O <=> Adenosine + Orthophosphate (R00183, EC 3.1.3.5). Catalysed by 5'-nucleotidase: P8A21_21270; 5'-nucleotidase: P8A21_13735.
4) Adenosine => Inosine. Adenosine + H2O <=> Inosine + Ammonia (R01560, EC 3.5.4.4). Catalysed by adenosine deaminase: P8A21_23695, P8A21_25030, P8A21_28500; purine-nucleoside/S-methyl-5'-thioadenosine phosphorylase / adenosine deaminase: pgeF (P8A21_09955).
5) Inosine <=> Hypoxanthine. Inosine + Orthophosphate <=> Hypoxanthine + alpha-D-Ribose 1-phosphate (R01863, EC 2.4.2.1). Catalysed by purine-nucleoside phosphorylase: P8A21_25105; purine-nucleoside/S-methyl-5'-thioadenosine phosphorylase / adenosine deaminase: pgeF.
6) Hypoxanthine => Xanthine. Hypoxanthine + NAD+ + H2O <=> Xanthine + NADH + H+ (R01768, EC 1.17.1.4). Catalysed by xanthine dehydrogenase YagR molybdenum-binding subunit: P8A21_01360, P8A21_37555; xanthine dehydrogenase YagS FAD-binding subunit: P8A21_01365, P8A21_37550; xanthine dehydrogenase YagT iron-sulfur-binding subunit: P8A21_01370, P8A21_37545.
7) Xanthine => Urate. Reaction R02103 (P8A21_01360, P8A21_37555, P8A21_01365, P8A21_37550, P8A21_01370, P8A21_37545), as in step 1 of module M00546.

[Guanine ribonucleotide biosynthesis, IMP => GDP,GTP (module M00050, complete in this genome)]
1) IMP => Xanthosine 5'-phosphate. IMP + NAD+ + H2O <=> Xanthosine 5'-phosphate + NADH + H+ (R01130, EC 1.1.1.205). Catalysed by IMP dehydrogenase: guaB (P8A21_24400), P8A21_24405.
2) Xanthosine 5'-phosphate => GMP. ATP + Xanthosine 5'-phosphate + Ammonia <=> AMP + Diphosphate + GMP (R01230, EC 6.3.5.2). Catalysed by GMP synthase (glutamine-hydrolysing): guaA (P8A21_24475). Alternatively: ATP + Xanthosine 5'-phosphate + L-Glutamine + H2O <=> AMP + Diphosphate + GMP + L-Glutamate (R01231, EC 6.3.5.2). Catalysed by GMP synthase (glutamine-hydrolysing): guaA.
3) GMP <=> GDP. ATP + GMP <=> ADP + GDP (R00332, EC 2.7.4.8). Catalysed by guanylate kinase: gmk (P8A21_06365), P8A21_40370.
4) GDP <=> GTP. ATP + GDP <=> ADP + GTP (R00330, EC 2.7.4.6). Catalysed by nucleoside-diphosphate kinase: ndk (P8A21_12625).

[Adenine ribonucleotide biosynthesis, IMP => ADP,ATP (module M00049, complete in this genome)]
1) IMP => N6-(1,2-Dicarboxyethyl)-AMP. GTP + IMP + L-Aspartate <=> GDP + Orthophosphate + N6-(1,2-Dicarboxyethyl)-AMP (R01135, EC 6.3.4.4). Catalysed by adenylosuccinate synthase: P8A21_18355.
2) N6-(1,2-Dicarboxyethyl)-AMP => AMP. N6-(1,2-Dicarboxyethyl)-AMP <=> Fumarate + AMP (R01083, EC 4.3.2.2). Catalysed by adenylosuccinate lyase: purB.
3) AMP <=> ADP. ATP + AMP <=> 2 ADP (R00127, EC 2.7.4.3). Catalysed by adenylate kinase: P8A21_24080.
4) ADP <=> ATP. ATP + NDP <=> ADP + Nucleoside triphosphate (R00331, EC 2.7.4.6). Catalysed by nucleoside-diphosphate kinase: ndk.

[Deoxyribonucleotide biosynthesis, ADP/GDP/CDP/UDP => dATP/dGTP/dCTP/dUTP (module M00053, complete in this genome)]
1) ADP => dADP. dADP + Thioredoxin disulfide + H2O <=> Thioredoxin + ADP (R02017, EC 1.17.4.1). Catalysed by ribonucleoside-diphosphate reductase alpha chain: P8A21_26850, P8A21_29885; ribonucleoside-diphosphate reductase beta chain: P8A21_26845.
2) dADP <=> dATP. ATP + dADP <=> ADP + dATP (R01137, EC 2.7.4.6). Catalysed by nucleoside-diphosphate kinase: ndk.
3) New starting compound: GDP => dGDP. dGDP + Thioredoxin disulfide + H2O <=> GDP + Thioredoxin (R02019, EC 1.17.4.1). Catalysed by ribonucleoside-diphosphate reductase alpha chain: P8A21_26850, P8A21_29885; ribonucleoside-diphosphate reductase beta chain: P8A21_26845.
4) dGDP <=> dGTP. ATP + dGDP <=> ADP + dGTP (R01857, EC 2.7.4.6). Catalysed by nucleoside-diphosphate kinase: ndk.
5) New starting compound: CDP => dCDP. dCDP + Thioredoxin disulfide + H2O <=> Thioredoxin + CDP (R02024, EC 1.17.4.1). Catalysed by ribonucleoside-diphosphate reductase alpha chain: P8A21_26850, P8A21_29885; ribonucleoside-diphosphate reductase beta chain: P8A21_26845.
6) dCDP => dCTP. ATP + dCDP <=> ADP + dCTP (R02326, EC 2.7.4.6). Catalysed by nucleoside-diphosphate kinase: ndk.
7) New starting compound: UDP => dUDP. dUDP + Thioredoxin disulfide + H2O <=> Thioredoxin + UDP (R02018, EC 1.17.4.1). Catalysed by ribonucleoside-diphosphate reductase alpha chain: P8A21_26850, P8A21_29885; ribonucleoside-diphosphate reductase beta chain: P8A21_26845.
8) dUDP => dUTP. ATP + dUDP <=> ADP + dUTP (R02331, EC 2.7.4.6). Catalysed by nucleoside-diphosphate kinase: ndk.

[Guanine ribonucleotide degradation, GMP => Urate (module M00959, partly present)]
1) GMP => Guanosine. GMP + H2O <=> Guanosine + Orthophosphate (R01227, EC 3.1.3.5). Catalysed by 5'-nucleotidase: P8A21_21270; 5'-nucleotidase: P8A21_13735.
2) Guanosine <=> Guanine. Guanosine + Orthophosphate <=> Guanine + alpha-D-Ribose 1-phosphate (R02147, EC 2.4.2.1). Catalysed by purine-nucleoside phosphorylase: P8A21_25105; purine-nucleoside/S-methyl-5'-thioadenosine phosphorylase / adenosine deaminase: pgeF.
3) Guanine => Xanthine. Reaction R01676. No gene is listed for this step.
4) Xanthine => Urate. Reaction R02103 (P8A21_01360, P8A21_37555, P8A21_01365, P8A21_37550, P8A21_01370, P8A21_37545), as in step 1 of module M00546.

[Further reactions]
D-Ribose 5-phosphate => 5-Phospho-alpha-D-ribose 1-diphosphate. ATP + D-Ribose 5-phosphate <=> AMP + 5-Phospho-alpha-D-ribose 1-diphosphate (R01049, EC 2.7.6.1). Catalysed by ribose-phosphate pyrophosphokinase: P8A21_15500.
1-(5'-Phosphoribosyl)-5-amino-4-imidazolecarboxamide <=> 5-Amino-4-imidazolecarboxyamide. 1-(5'-Phosphoribosyl)-5-amino-4-imidazolecarboxamide + Diphosphate <=> 5-Amino-4-imidazolecarboxyamide + 5-Phospho-alpha-D-ribose 1-diphosphate (R04378, EC 2.4.2.7). Catalysed by adenine phosphoribosyltransferase: P8A21_06535.
Adenine => Hypoxanthine. Adenine + H2O <=> Hypoxanthine + Ammonia (R01244, EC 3.5.4.2). Catalysed by adenine deaminase: P8A21_12295.
Hypoxanthine => IMP. IMP + Diphosphate <=> Hypoxanthine + 5-Phospho-alpha-D-ribose 1-diphosphate (R01132, EC 2.4.2.8). Catalysed by hypoxanthine phosphoribosyltransferase: hpt (P8A21_17765).
Adenine <=> Deoxyadenosine. Deoxyadenosine + Orthophosphate <=> Adenine + 2-Deoxy-D-ribose 1-phosphate (R02557, EC 2.4.2.1). Catalysed by purine-nucleoside phosphorylase: P8A21_25105.
dAMP <=> dADP. ATP + dAMP <=> ADP + dADP (R01547, EC 2.7.4.3). Catalysed by adenylate kinase: P8A21_24080.
dAMP <=> Deoxyadenosine. dAMP + H2O <=> Deoxyadenosine + Orthophosphate (R02088, EC 3.1.3.5). Catalysed by 5'-nucleotidase: P8A21_21270; 5'-nucleotidase: P8A21_13735.
Deoxyadenosine => Deoxyinosine. Deoxyadenosine + H2O <=> Deoxyinosine + Ammonia (R02556, EC 3.5.4.4). Catalysed by adenosine deaminase: P8A21_23695, P8A21_25030, P8A21_28500.
Deoxyinosine <=> Hypoxanthine. Deoxyinosine + Orthophosphate <=> Hypoxanthine + 2-Deoxy-D-ribose 1-phosphate (R02748, EC 2.4.2.1). Catalysed by purine-nucleoside phosphorylase: P8A21_25105.
AMP <=> Adenine. AMP + Diphosphate <=> Adenine + 5-Phospho-alpha-D-ribose 1-diphosphate (R00190, EC 2.4.2.7). Catalysed by adenine phosphoribosyltransferase: P8A21_06535.
Adenosine <=> AMP. ATP + Adenosine <=> ADP + AMP (R00185, EC 2.7.1.20). Catalysed by adenosine kinase: P8A21_10335.
Adenosine <=> Adenine. Adenosine + Orthophosphate <=> Adenine + alpha-D-Ribose 1-phosphate (R01561, EC 2.4.2.1). Catalysed by purine-nucleoside phosphorylase: P8A21_25105; purine-nucleoside/S-methyl-5'-thioadenosine phosphorylase / adenosine deaminase: pgeF.
Xanthine => Xanthosine 5'-phosphate. Xanthosine 5'-phosphate + Diphosphate <=> Xanthine + 5-Phospho-alpha-D-ribose 1-diphosphate (R02142, EC 2.4.2.8). Catalysed by hypoxanthine phosphoribosyltransferase: hpt.
Xanthosine 5'-phosphate => Xanthosine. Xanthosine 5'-phosphate + H2O <=> Xanthosine + Orthophosphate (R02719, EC 3.1.3.5). Catalysed by 5'-nucleotidase: P8A21_21270; 5'-nucleotidase: P8A21_13735.
Xanthosine <=> Xanthine. Xanthosine + Orthophosphate <=> Xanthine + alpha-D-Ribose 1-phosphate (R02297, EC 2.4.2.1). Catalysed by purine-nucleoside phosphorylase: P8A21_25105.
Urea => HCO3- + Ammonia. Urea + 2 H2O <=> HCO3- + 2 Ammonia (R13420, EC 3.5.1.5). Catalysed by urease subunit alpha: P8A21_04785, P8A21_28415, P8A21_32085, ureC (P8A21_36370); urease subunit beta: P8A21_04790, P8A21_32080, P8A21_36365; urease subunit gamma: P8A21_04795, P8A21_32075, P8A21_36355; urease subunit gamma/beta: ureA (P8A21_28410).
ADP => P1,P4-Bis(5'-adenosyl)tetraphosphate. ADP + ATP <=> Orthophosphate + P1,P4-Bis(5'-adenosyl)tetraphosphate (R00126, EC 2.7.7.53). Catalysed by ATP adenylyltransferase: P8A21_06615.
ATP => 3',5'-Cyclic AMP. ATP <=> 3',5'-Cyclic AMP + Diphosphate (R00089, EC 4.6.1.1). Catalysed by adenylate cyclase: P8A21_00245, P8A21_25165.
3',5'-Cyclic AMP => AMP. 3',5'-Cyclic AMP + H2O <=> AMP (R00191, EC 3.1.4.53). Catalysed by 3',5'-cyclic-AMP phosphodiesterase: P8A21_13975.
GMP => IMP. IMP + Ammonia + NADP+ <=> GMP + NADPH + H+ (R01134, EC 1.7.1.7). Catalysed by GMP reductase: P8A21_06310.
Guanine => GMP. GMP + Diphosphate <=> Guanine + 5-Phospho-alpha-D-ribose 1-diphosphate (R01229, EC 2.4.2.8). Catalysed by hypoxanthine phosphoribosyltransferase: hpt.
dGTP => dGMP. dGTP + H2O <=> dGMP + Diphosphate (R01855, EC 3.6.1.-). Catalysed by XTP/dITP diphosphohydrolase: rdgB (P8A21_14170).
dGMP <=> Deoxyguanosine. dGMP + H2O <=> Deoxyguanosine + Orthophosphate (R01968, EC 3.1.3.5). Catalysed by 5'-nucleotidase: P8A21_21270; 5'-nucleotidase: P8A21_13735.
dGMP <=> dGDP. ATP + dGMP <=> ADP + dGDP (R02090, EC 2.7.4.8). Catalysed by guanylate kinase: gmk, P8A21_40370.
N6-Succino-2-amino-2'-deoxyadenylate => dZMP. N6-Succino-2-amino-2'-deoxyadenylate <=> dZMP + Fumarate (R12851, EC 4.3.2.2). Catalysed by adenylosuccinate lyase: purB.
dZMP => dZDP. dZMP + ATP <=> dZDP + ADP (R12852, EC 2.7.4.8). Catalysed by guanylate kinase: gmk, P8A21_40370.
dZDP => dZTP. dZDP + ATP <=> dZTP + ADP (R12853, EC 2.7.4.6). Catalysed by nucleoside-diphosphate kinase: ndk.
Deoxyguanosine <=> Guanine. Deoxyguanosine + Orthophosphate <=> Guanine + 2-Deoxy-D-ribose 1-phosphate (R01969, EC 2.4.2.1). Catalysed by purine-nucleoside phosphorylase: P8A21_25105.
dGTP => Deoxyguanosine. dGTP + H2O <=> Deoxyguanosine + Triphosphate (R01856, EC 3.1.5.1). Catalysed by dGTPase: P8A21_12025.
GTP => Guanosine 3'-diphosphate 5'-triphosphate. ATP + GTP <=> AMP + Guanosine 3'-diphosphate 5'-triphosphate (R00429, EC 2.7.6.5). Catalysed by GTP diphosphokinase / guanosine-3',5'-bis(diphosphate) 3'-diphosphatase: P8A21_06530, P8A21_29825; GTP pyrophosphokinase: P8A21_30340.
Guanosine 3'-diphosphate 5'-triphosphate <=> Guanosine 3',5'-bis(diphosphate). Guanosine 3'-diphosphate 5'-triphosphate + H2O <=> Guanosine 3',5'-bis(diphosphate) + Orthophosphate (R03409, EC 3.6.1.11, 3.6.1.40). Catalysed by exopolyphosphatase / guanosine-5'-triphosphate,3'-diphosphate pyrophosphatase: P8A21_15265, P8A21_17525.
Guanosine 3',5'-bis(diphosphate) <=> GDP. Guanosine 3',5'-bis(diphosphate) + H2O <=> GDP + Diphosphate (R00336, EC 3.1.7.2). Catalysed by GTP diphosphokinase / guanosine-3',5'-bis(diphosphate) 3'-diphosphatase: P8A21_06530, P8A21_29825.
GTP => 3',5'-Cyclic GMP. GTP <=> 3',5'-Cyclic GMP + Diphosphate (R00434, EC 4.6.1.1). Catalysed by adenylate cyclase: P8A21_00245, P8A21_25165.
IDP <=> ITP. ATP + IDP <=> ADP + ITP (R00722, EC 2.7.4.6). Catalysed by nucleoside-diphosphate kinase: ndk.
ITP => IMP. ITP + H2O <=> IMP + Diphosphate (R00720, EC 3.6.1.66). Catalysed by XTP/dITP diphosphohydrolase: rdgB.
alpha-D-Ribose 1-phosphate <=> D-Ribose 5-phosphate (R01057, EC 5.4.2.2). Catalysed by phosphoglucomutase: pgm (P8A21_01750).
XTP => Xanthosine 5'-phosphate. XTP + H2O <=> Xanthosine 5'-phosphate + Diphosphate (R02720, EC 3.6.1.66). Catalysed by XTP/dITP diphosphohydrolase: rdgB.
dIDP <=> dITP. ATP + dIDP <=> ADP + dITP (R03530, EC 2.7.4.6). Catalysed by nucleoside-diphosphate kinase: ndk.
dITP => 2'-Deoxyinosine 5'-phosphate. dITP + H2O <=> 2'-Deoxyinosine 5'-phosphate + Diphosphate (R03531, EC 3.6.1.66). Catalysed by XTP/dITP diphosphohydrolase: rdgB.
2',3'-Cyclic AMP => 3'-AMP. 2',3'-Cyclic AMP + H2O <=> 3'-AMP (R03537, EC 3.1.4.16). Catalysed by 2',3'-cyclic-nucleotide 2'-phosphodiesterase / 3'-nucleotidase: P8A21_09490.
3'-AMP => Adenosine. 3'-AMP + H2O <=> Adenosine + Orthophosphate (R01562, EC 3.1.3.6). Catalysed by 2',3'-cyclic-nucleotide 2'-phosphodiesterase / 3'-nucleotidase: P8A21_09490.
2',3'-Cyclic GMP => Guanosine 3'-phosphate. 2',3'-Cyclic GMP + H2O <=> Guanosine 3'-phosphate (R05135, EC 3.1.4.16). Catalysed by 2',3'-cyclic-nucleotide 2'-phosphodiesterase / 3'-nucleotidase: P8A21_09490.
Guanosine 3'-phosphate => Guanosine. Guanosine 3'-phosphate + H2O <=> Guanosine + Orthophosphate (R02148, EC 3.1.3.6). Catalysed by 2',3'-cyclic-nucleotide 2'-phosphodiesterase / 3'-nucleotidase: P8A21_09490.
Sulfate => Adenylyl sulfate. ATP + Sulfate <=> Diphosphate + Adenylyl sulfate (R00529, EC 2.7.7.4). Catalysed by sulfate adenylyltransferase subunit 1: P8A21_31680; sulfate adenylyltransferase subunit 2: cysD (P8A21_31685).
Adenylyl sulfate => 3'-Phosphoadenylyl sulfate. ATP + Adenylyl sulfate <=> ADP + 3'-Phosphoadenylyl sulfate (R00509, EC 2.7.1.25). Catalysed by adenylylsulfate kinase: cysC (P8A21_31690).
Adenylyl sulfate => P1,P4-Bis(5'-adenosyl)tetraphosphate. Adenylyl sulfate + ATP <=> Sulfate + P1,P4-Bis(5'-adenosyl)tetraphosphate (R01618, EC 2.7.7.53). Catalysed by ATP adenylyltransferase: P8A21_06615.

[Modules complete in this genome]
De novo purine biosynthesis, PRPP + glutamine => IMP (M00048)
Adenine ribonucleotide biosynthesis, IMP => ADP,ATP (M00049)
Guanine ribonucleotide biosynthesis, IMP => GDP,GTP (M00050)
Deoxyribonucleotide biosynthesis, ADP/GDP/CDP/UDP => dATP/dGTP/dCTP/dUTP (M00053)
PRPP biosynthesis, ribose-5P => PRPP (M00005)
Purine degradation, xanthine => urea (M00546)
Adenine ribonucleotide degradation, AMP => Urate (M00958)
